# Nek11
Organism: Mus musculus (translated from human by orthology)
Modification: phosphorylation
Protein name: Serine/threonine-protein kinase Nek11

Substrates and sites (the sources may list a subunit or partner of the modifying enzyme):
Cdc25a: Ser81 [SIGNOR; PMID 19734889]; Ser87 [SIGNOR; PMID 19734889]